A KEGG organism pathway
Organism: Mycobacterium haemophilum (Prokaryotes > Bacteria > Actinomycetota > Mycobacterium)
Derived from the reference map by orthology, which does not show that the pathway is active here.

Reactions
  Acrylamide => Acrylic acid. Acrylic acid + Ammonia <=> Acrylamide + H2O (R05551, EC 3.5.1.4). Catalysed by amidase: B586_07900, B586_09300, B586_15220.
  2-Phenylacetamide => Phenylacetic acid. 2-Phenylacetamide + H2O <=> Phenylacetic acid + Ammonia (R02540, EC 3.5.1.4). Catalysed by amidase: B586_07900, B586_09300, B586_15220.

Compounds on the reference map, across all species
Fumarate; Acetoacetate; (S)-Lactate; Acrylic acid; Homogentisate; 2-Hydroxy-2,4-pentadienoate; Phenylacetaldehyde; Lactoyl-CoA; Propenoyl-CoA; 4-Maleylacetoacetate; 4-Fumarylacetoacetate; Acrylamide; Acrylonitrile; 2-Phenylacetamide; 3-Hydroxyphenylacetate; 2-Hydroxyphenylacetate; Styrene; Styrene-cis-2,3-dihydrodiol; 3-Vinylcatechol; Phenylacetic acid; 2-Hydroxy-6-oxoocta-2,4,7-trienoate; Phenylacetonitrile; (Z)-Phenylacetaldehyde oxime; (S)-2-Phenyloxirane

Name of this pathway: Styrene degradation - Mycobacterium haemophilum
KEGG pathway mhad00643
Class: Metabolism > Xenobiotics biodegradation and metabolism

Related pathways
  Citrate cycle (TCA cycle); Phenylalanine metabolism; Benzoate degradation; Pyruvate metabolism; Propanoate metabolism
